RNA biosynthesis > organelle machinery > RNA polymerase activities > plastid-encoded RNA polymerase (PEP) complex > regulatory co-factor components > component TAC9
Pisum sativum, MapMan bin assignment (PLAZA 5.0)

Identifier: 15.6.1.2.3.3
Parent bin: RNA biosynthesis > organelle machinery > RNA polymerase activities > plastid-encoded RNA polymerase (PEP) complex > regulatory co-factor components

Genes assigned to this bin (1):
- Psat1g050880
